Organism: Homo sapiens

Predicted complexes listed under this subunit:
1. MAP3K15, [this subunit], SIRAL2, TNFSF13B [hu.MAP]
2. FHIP2A, MAP3K15, [this subunit], TNFSF13B [hu.MAP]
3. FHIP2A, MAP3K15, HOOK2, [this subunit], TNFSF13B [hu.MAP2]
4. MAP3K6, PDSS1, FHIP2A, MAP3K15, [this subunit], SIRAL2, TNFSF13B [hu.MAP]
5. MAP3K6, MAP2K5, MAPK7, PKN2, [this subunit], MAP3K2 [Compleat, NetworkBlast]
6. MAP2K7, MAPK8, MAPK9, MAP2K4, MAPK10, ERC1, [this subunit], KIF26A, MAPK8IP3, MAP3K2 [Compleat, NetworkBlast]
7. MAP3K6, CYBA, MFAP3, PDSS1, FHIP2A, MAP3K15, FHIP2B, TMEM131, TTC17, HOOK2, [this subunit], TNFSF13B [hu.MAP2]
8. AIFM1, RANGAP1, FASTKD3, MOSPD2, OSBPL9, [this subunit], OSBPL11, UCKL1, BCS1L, RABGAP1, CERT1 [Compleat, NetworkBlast]
9. VAPB, AIFM1, RANGAP1, FASTKD1, MOSPD2, OSBPL9, [this subunit], OSBPL11, UCKL1, BCS1L, RABGAP1, CERT1 [Compleat, NetworkBlast]

Subunit: MAP3K5